Cobalamine/B12 biosynthesis in Saccharothrix espanaensis DSM 44229

Genome GCF_000328705.1 (Actinomycetota); 20 of 24 orthologous groups present.

- CysG, Uroporphyrinogen-III C-methyltransferase (COG0007; EC 2.1.1.107): BN6_RS33825 (WP_041315048.1, 405 aa), BN6_RS39115 (WP_041315603.1, 510 aa)
  uroporphyrinogen III + 2 S-adenosyl-L-methionine = precorrin-2 + 2 S-adenosyl-L-homocysteine + H(+)
- CobF, Precorrin-2 methylase (COG2243; EC 2.1.1.130): BN6_RS12525 (WP_015100007.1, 508 aa), BN6_RS17035 (WP_015100925.1, 254 aa)
  precorrin-2 + S-adenosyl-L-methionine = precorrin-3A + S-adenosyl-L-homocysteine + H(+)
- CobJ, Precorrin-3B methylase (COG1010; EC 2.1.1.131): BN6_RS12525 (WP_015100007.1, 508 aa), BN6_RS33845 (WP_041319002.1, 418 aa)
  precorrin-3B + S-adenosyl-L-methionine = precorrin-4 + S-adenosyl-L-homocysteine + 3 H(+)
- CobM, Precorrin-4 methylase (COG2875; EC 2.1.1.133;EC 2.1.1.271): BN6_RS12515 (WP_015100005.1, 247 aa), BN6_RS33855 (WP_015104365.1, 413 aa)
  precorrin-4 + S-adenosyl-L-methionine = precorrin-5 + S-adenosyl-L-homocysteine; Co-precorrin-4 + S-adenosyl-L-methionine = Co-precorrin-5A + S-adenosyl-L-homocysteine + H(+)
- CobK, Precorrin-6x reductase (COG2099; EC 1.3.1.54): BN6_RS12520 (WP_041312661.1, 237 aa)
  precorrin-6B + NADP(+) = precorrin-6A + NADPH + 2 H(+)
- CobL, Precorrin-6B methylase 1 (COG2241; EC 2.1.1.132): BN6_RS12510 (WP_015100004.1, 434 aa)
  precorrin-6B + 2 S-adenosyl-L-methionine = precorrin-8X + 2 S-adenosyl-L-homocysteine + CO2 + 3 H(+)
- CobL, Precorrin-6B methylase 2 (COG2242; EC 2.1.1.132): BN6_RS12510 (WP_015100004.1, 434 aa), BN6_RS42685 (WP_051075837.1, 140 aa)
  precorrin-6B + 2 S-adenosyl-L-methionine = precorrin-8X + 2 S-adenosyl-L-homocysteine + CO2 + 3 H(+)
- CobH, Precorrin-8X methylmutase CbiC/CobH (COG2082; EC 5.4.99.61): BN6_RS12530 (WP_015100008.1, 206 aa)
  precorrin-8X + 3 H(+) = hydrogenobyrinate
- CobB, Cobyrinic acid a,c-diamide synthase (COG1797; EC 6.3.5.9;EC6.3.5.11): BN6_RS33860 (WP_041315056.1, 462 aa)
  hydrogenobyrinate + 2 L-glutamine + 2 ATP + 2 H2O = hydrogenobyrinate a,c-diamide + 2 L-glutamate + 2 ADP + 2 phosphate + 2 H(+); cob(II)yrinate + 2 L-glutamine + 2 ATP + 2 H2O = cob(II)yrinate a,c diamide + 2 L-glutamate + 2 ADP + 2 phosphate + 2 H(+)
- CobN, Cobalamin biosynthesis protein CobN, Mg-chelatase (COG1429; EC 6.6.1.2): BN6_RS12540 (WP_015100010.1, 1205 aa)
  hydrogenobyrinate a,c-diamide + Co(2+) + ATP + H2O = cob(II)yrinate a,c diamide + ADP + phosphate + 5 H(+)
- BtuR, ATP:corrinoid adenosyltransferase (COG2109; EC 2.5.1.17): BN6_RS33865 (WP_015104367.1, 204 aa)
  (1) 2 cob(II)alamin + reduced [electron-transfer flavoprotein] + 2 ATP = 2 adenosylcob(III)alamin + 2 triphosphate + oxidized [electron-transfer flavoprotein] + 3 H(+). (2) 2 cob(II)yrinate a,c diamide + reduced [electron-transfer flavoprotein] + 2 ATP = 2 adenosylcob(III)yrinate a,c-diamide + 2 triphosphate + oxidized [electron-transfer flavoprotein] + 3 H(+)
- PduO, Cob(II)alamin adenosyltransferase (COG2096; EC 2.5.1.17): BN6_RS35495 (WP_015104687.1, 190 aa)
  (1) 2 cob(II)alamin + reduced [electron-transfer flavoprotein] + 2 ATP = 2 adenosylcob(III)alamin + 2 triphosphate + oxidized [electron-transfer flavoprotein] + 3 H(+). (2) 2 cob(II)yrinate a,c diamide + reduced [electron-transfer flavoprotein] + 2 ATP = 2 adenosylcob(III)yrinate a,c-diamide + 2 triphosphate + oxidized [electron-transfer flavoprotein] + 3 H(+)
- CobQ, Cobyric acid synthase (COG1492; EC 6.3.5.10): BN6_RS34035 (WP_148303475.1, 520 aa)
  adenosylcob(III)yrinate a,c-diamide + 4 L-glutamine + 4 ATP + 4 H2O = adenosylcob(III)yrate + 4 L-glutamate + 4 ADP + 4 phosphate + 4 H(+)
- CbiB, Cobalamin biosynthesis protein CobD/CbiB (COG1270; EC 6.3.1.10): BN6_RS04705 (WP_015098398.1, 320 aa)
  (1) (R)-1-aminopropan-2-yl phosphate + adenosylcob(III)yrate + ATP = adenosylcob(III)inamide phosphate + ADP + phosphate + H(+). (2) (R)-1-aminopropan-2-ol + adenosylcob(III)yrate + ATP = adenosylcob(III)inamide + ADP + phosphate + H(+)
- CobU, Adenosyl cobinamide kinase/adenosyl cobinamide phosphate guanylyltransferase (COG2087; EC 2.7.7.62;EC 2.7.1.156): BN6_RS07890 (WP_015099042.1, 185 aa)
  adenosylcob(III)inamide phosphate + GTP + H(+) = adenosylcob(III)inamide-GDP + diphosphate; (1) adenosylcob(III)inamide + GTP = adenosylcob(III)inamide phosphate + GDP + H(+). (2) adenosylcob(III)inamide + ATP = adenosylcob(III)inamide phosphate + ADP + H(+)
- CobS, Cobalamin synthase CobS (adenosylcobinamide-GDP ribazoletransferase) (COG0368; EC 2.7.8.26): BN6_RS07880 (WP_015099040.1, 237 aa)
  (1) alpha-ribazole + adenosylcob(III)inamide-GDP = adenosylcob(III)alamin + GMP + H(+). (2) alpha-ribazole 5'-phosphate + adenosylcob(III)inamide-GDP = adenosylcob(III)alamin 5'-phosphate + GMP + H(+)
- SirB, Sirohydrochlorin ferrochelatase (COG2138; EC 4.99.1.3): BN6_RS07240 (WP_015098912.1, 242 aa)
  (1) Co-sirohydrochlorin + 2 H(+) = sirohydrochlorin + Co(2+). (2) Co-precorrin-2 + 3 H(+) = precorrin-2 + Co(2+)
- CbiG, Cobalt-precorrin 5A hydrolase (COG2073; EC 3.7.1.12): BN6_RS33845 (WP_041319002.1, 418 aa)
  Co-precorrin-5A + H2O = Co-precorrin-5B + acetaldehyde + H(+)
- CobT, NaMN:DMB phosphoribosyltransferase (COG2038; EC 2.4.2.21): BN6_RS07885 (WP_015099041.1, 345 aa)
  5,6-dimethylbenzimidazole + nicotinate beta-D-ribonucleotide = alpha-ribazole 5'-phosphate + nicotinate + H(+)
- CbiZ, Adenosylcobinamide hydrolase (COG1865; EC 3.5.1.90): BN6_RS47780 (WP_197540265.1, 342 aa)
  adenosylcob(III)inamide + H2O = (R)-1-aminopropan-2-ol + adenosylcob(III)yrate
Not found in this genome: CobT2 (COG4547), CobY (COG2266), CbiK (COG4822), CbiD (COG1903)
